Pathway: Nonribosomal peptide structures - Salmonella enterica subsp. enterica serovar Enteritidis EC20090193
KEGG pathway seno01054
Organism: Salmonella enterica subsp. enterica serovar Enteritidis EC20090193 (Prokaryotes > Bacteria > Enterobacteria > Salmonella)
The steps and any description are KEGG's general ones. This genome's genes are matched to them by orthology.
Class: Metabolism > Metabolism of terpenoids and polyketides

Genes:
  AU37_22045: aspartate racemase [K01779; EC 5.1.1.13]

Compounds on the reference map, across all species:
L-Serine; Viomycin; Bleomycin B2; Microcystin LR; Gramicidin S; Pristinamycin IA; Mycosubtilin; Tyrocidine; Fengycin; Surfactin; Lichenysin D; Iturin A; Bacillomycin D; Syringomycin; Bacitracin A; Aminomalonyl-[acp]; Colibactin
